EMBL GEMs Buchnera aphidicola Cinara confinis BCiconfinis: Transport
Organism: Buchnera aphidicola Cinara confinis BCiconfinis
25 reactions.
The model file names no subsystems; reactions are grouped by the subsystem or pathway that their identifiers have in BiGG, VMH, KEGG or MetaCyc, so a group may be only a fragment of its pathway.

- 3'-AMP [extracellular space] + H+ [extracellular space] <=> H+ [cytosol] + 3'-AMP [cytosol]. 3  AMP transport inout via proton symport, no gene assigned.
- H+ [extracellular space] + 6-Phospho-D-gluconate [extracellular space] <=> 6-Phospho-D-gluconate [cytosol] + H+ [cytosol]. 6 Phospho D gluconate transport inout via proton symport, no gene assigned.
- Phosphoenolpyruvate [cytosol] + N-Acetyl-D-glucosamine [extracellular space] => N-Acetyl-D-glucosamine 6-phosphate [cytosol] + Pyruvate [cytosol]. N-Acetyl-D-glucosamine transport via PEP:Pyr PTS, no gene assigned.
- H+ [cytosol] + 2 Chloride [extracellular space] <=> 2 Chloride [cytosol] + H+ [extracellular space]. Chloride transport via proton antiport (2:1) (periplasm), no gene assigned.
- CoA [extracellular space] <=> CoA [cytosol]. COAt, no gene assigned.
- Co2+ [cytosol] <=> Co2+ [extracellular space]. Cobalt (Co+2) transport via diffusion (extracellular to cytoplasm), no gene assigned.
- Cytosine [extracellular space] + H+ [extracellular space] => Cytosine [cytosol] + H+ [cytosol]. Cytosine transport in via proton symport, no gene assigned.
- ATP [cytosol] + H2O [cytosol] + Cu2+ [extracellular space] => ADP [cytosol] + Cu2+ [cytosol] + H+ [cytosol] + Phosphate [cytosol]. Copper transport via ABC system (EC 3.6.3.4), no gene assigned.
- ATP [cytosol] + H2O [cytosol] + L-Cysteine [extracellular space] => ADP [cytosol] + L-Cysteine [cytosol] + H+ [cytosol] + Phosphate [cytosol]. L-cysteine transport via ABC system (EC 3.6.3.21), no gene assigned.
- Cys-Gly [extracellular space] + H+ [extracellular space] => Cys-Gly [cytosol] + H+ [cytosol]. Cys Gly transport in via symport, no gene assigned.
- D-Alanine [extracellular space] + H+ [extracellular space] <=> D-Alanine [cytosol] + H+ [cytosol]. D-alanine transport via proton symport, no gene assigned.
- Dihydroxyacetone [extracellular space] <=> Dihydroxyacetone [cytosol]. Dihydroxyacetone transport via facilitated diffusion, no gene assigned.
- DTMP [extracellular space] + H+ [extracellular space] <=> DTMP [cytosol] + H+ [cytosol]. DTMP transport inout via proton symport, no gene assigned.
- H+ [extracellular space] + Folate [extracellular space] <=> H+ [cytosol] + Folate [cytosol]. Folate transport via proton simport, no gene assigned.
- Phosphoenolpyruvate [cytosol] + Galactitol [extracellular space] => Galactitol 1-phosphate [cytosol] + Pyruvate [cytosol]. Galactitol transport via PEP:Pyr PTS, no gene assigned.
- ATP [cytosol] + H2O [cytosol] + L-Glutamine [extracellular space] => ADP [cytosol] + L-Glutamine [cytosol] + H+ [cytosol] + Phosphate [cytosol]. L-glutamine transport via ABC system (EC 3.6.3.21), no gene assigned.
- H+ [extracellular space] + Myo-Inositol [extracellular space] <=> H+ [cytosol] + Myo-Inositol [cytosol]. Inositol transport in via proton symport, no gene assigned.
- H+ [extracellular space] + L-Leucine [extracellular space] <=> H+ [cytosol] + L-Leucine [cytosol]. L leucine reversible transport via proton symport, no gene assigned.
- ATP [cytosol] + H2O [cytosol] + L-Methionine [extracellular space] => ADP [cytosol] + H+ [cytosol] + L-Methionine [cytosol] + Phosphate [cytosol]. L-methionine transport via ABC system, no gene assigned.
- H+ [extracellular space] + Mn2+ [extracellular space] => H+ [cytosol] + Mn2+ [cytosol]. Manganese transport in via proton symport, no gene assigned.
- Phthiocerol dimycocerosate A (Mtb) [cytosol] => Phthiocerol dimycocerosate A (Mtb) [extracellular space]. Pdima translocase, no gene assigned.
- H+ [extracellular space] + Riboflavin [extracellular space] => H+ [cytosol] + Riboflavin [cytosol]. Riboflavin transport in via proton symport, no gene assigned.
- Sulfur [extracellular space] <=> Sulfur [cytosol]. Sulfur diffusion, spontaneous (no gene).
- H+ [extracellular space] + L-Tryptophan [extracellular space] <=> H+ [cytosol] + L-Tryptophan [cytosol]. L tryptophan reversible transport via proton symport, no gene assigned.
- ATP [cytosol] + H2O [cytosol] + Zinc [extracellular space] => ADP [cytosol] + H+ [cytosol] + Phosphate [cytosol] + Zinc [cytosol]. Zinc transport via ABC system (EC 3.6.3.5), no gene assigned.